A KEGG organism pathway
Organism: Faecalibacterium wellingii (Prokaryotes > Bacteria > Clostridia > Faecalibacterium)
The steps and any description are KEGG's general ones. This genome's genes are matched to them by orthology.
Only part of this genome's gene assignments is listed here.

Reactions
  Acetyl-CoA <=> Acetyl phosphate. Acetyl-CoA + Orthophosphate <=> CoA + Acetyl phosphate (R00230, EC 2.3.1.8). Catalysed by phosphate acetyltransferase: pta (MTP37_06055).

Name of this pathway: Taurine and hypotaurine metabolism - Faecalibacterium wellingii
KEGG pathway fah00430
Class: Metabolism > Metabolism of other amino acids

Modules complete in this genome
  Phosphate acetyltransferase-acetate kinase pathway, acetyl-CoA => acetate (M00579)
